Responses to stimuli: abiotic stimuli and stresses

Organism: Actinidia chinensis
Source: Plant Reactome R-ACH-8932729; GO: response to stimulus (GO:0050896)

Inferred computationally, by protein orthology, from the curated rice pathway; names of forms and residue numbers follow that pathway's proteins.

Contains the pathways:
- Response to cold temperature
- Response to submergence
- Response to Drought
- Flowering under drought stress
- Response to heavy metals
- Response to salinity
- Gravitropism under normal or artificial gravity environments

Genes (sub-pathways included) (351): CEY00_Acc00304, CEY00_Acc00314, CEY00_Acc00395, CEY00_Acc00442, CEY00_Acc00447, CEY00_Acc00462, CEY00_Acc00577, CEY00_Acc00583, CEY00_Acc00822, CEY00_Acc00856, CEY00_Acc00966, CEY00_Acc00969, CEY00_Acc01201, CEY00_Acc01223, CEY00_Acc01436, CEY00_Acc01626, CEY00_Acc01674, CEY00_Acc01794, CEY00_Acc02158, CEY00_Acc02246, CEY00_Acc02249, CEY00_Acc02264, CEY00_Acc02295, CEY00_Acc02453, CEY00_Acc02526, CEY00_Acc02702, CEY00_Acc02790, CEY00_Acc02873, CEY00_Acc02991, CEY00_Acc03134, CEY00_Acc03251, CEY00_Acc03266, CEY00_Acc03291, CEY00_Acc03321, CEY00_Acc03503, CEY00_Acc03540, CEY00_Acc03580, CEY00_Acc03584, CEY00_Acc03601, CEY00_Acc03641, CEY00_Acc03704, CEY00_Acc03739, CEY00_Acc03835, CEY00_Acc04007, CEY00_Acc04008, CEY00_Acc04028, CEY00_Acc04049, CEY00_Acc04237, CEY00_Acc04336, CEY00_Acc04389, CEY00_Acc04447, CEY00_Acc04493, CEY00_Acc04618, CEY00_Acc04726, CEY00_Acc04732, CEY00_Acc04742, CEY00_Acc04784, CEY00_Acc04815, CEY00_Acc04883, CEY00_Acc04926, CEY00_Acc04979, CEY00_Acc05051, CEY00_Acc05057, CEY00_Acc05162, CEY00_Acc05421, CEY00_Acc05730, CEY00_Acc05750, CEY00_Acc05752, CEY00_Acc06020, CEY00_Acc06051, CEY00_Acc06091, CEY00_Acc06116, CEY00_Acc06350, CEY00_Acc06401, CEY00_Acc06453, CEY00_Acc06470, CEY00_Acc06590, CEY00_Acc06744, CEY00_Acc06819, CEY00_Acc06844, CEY00_Acc06893, CEY00_Acc06947, CEY00_Acc06985, CEY00_Acc07082, CEY00_Acc07142, CEY00_Acc07206, CEY00_Acc07243, CEY00_Acc07257, CEY00_Acc07299, CEY00_Acc07426, CEY00_Acc07668, CEY00_Acc07680, CEY00_Acc07803, CEY00_Acc07967, CEY00_Acc07976, CEY00_Acc07997, CEY00_Acc08018, CEY00_Acc08308, CEY00_Acc08359, CEY00_Acc08427, CEY00_Acc08487, CEY00_Acc08536, CEY00_Acc08995, CEY00_Acc09115, CEY00_Acc09204, CEY00_Acc09275, CEY00_Acc09306, CEY00_Acc09567, CEY00_Acc09748, CEY00_Acc09988, CEY00_Acc10178, CEY00_Acc10201, CEY00_Acc10211, CEY00_Acc10313, CEY00_Acc10430, CEY00_Acc10557, CEY00_Acc10675, CEY00_Acc10693, CEY00_Acc10739, CEY00_Acc10808, CEY00_Acc10875, CEY00_Acc10907, CEY00_Acc10925, CEY00_Acc10961, CEY00_Acc11099, CEY00_Acc11134, CEY00_Acc11162, CEY00_Acc11393, CEY00_Acc11780, CEY00_Acc11785, CEY00_Acc11788, CEY00_Acc11855, CEY00_Acc12003, CEY00_Acc12040, CEY00_Acc12042, CEY00_Acc12299, CEY00_Acc12367, CEY00_Acc12656, CEY00_Acc12707, CEY00_Acc12786, CEY00_Acc12926, CEY00_Acc12985, CEY00_Acc13010, CEY00_Acc13124, CEY00_Acc13177, CEY00_Acc13428, CEY00_Acc13431, CEY00_Acc13557, CEY00_Acc13591, CEY00_Acc13657, CEY00_Acc13772, CEY00_Acc13911, CEY00_Acc14027, CEY00_Acc14070, CEY00_Acc14802, CEY00_Acc14822, CEY00_Acc14870, CEY00_Acc14911, CEY00_Acc14926, CEY00_Acc15155, CEY00_Acc15160, CEY00_Acc15202, CEY00_Acc15486, CEY00_Acc15525, CEY00_Acc15527, CEY00_Acc15636, CEY00_Acc15718, CEY00_Acc15719, CEY00_Acc15720, CEY00_Acc15721, CEY00_Acc15722, CEY00_Acc15723, CEY00_Acc15825, CEY00_Acc15834, CEY00_Acc16057, CEY00_Acc16297, CEY00_Acc16308, CEY00_Acc16340, CEY00_Acc16341, CEY00_Acc16363, CEY00_Acc16725, CEY00_Acc16768, CEY00_Acc16844, CEY00_Acc16922, CEY00_Acc16953, CEY00_Acc16985, CEY00_Acc17081, CEY00_Acc17246, CEY00_Acc17345, CEY00_Acc17461, CEY00_Acc17926, CEY00_Acc17938, CEY00_Acc17964, CEY00_Acc18287, CEY00_Acc18647, CEY00_Acc18803, CEY00_Acc19186, CEY00_Acc19239, CEY00_Acc19271, CEY00_Acc19793, CEY00_Acc19805, CEY00_Acc19873, CEY00_Acc19972, CEY00_Acc20054, CEY00_Acc20121, CEY00_Acc20130, CEY00_Acc20285, CEY00_Acc20337, CEY00_Acc20351, CEY00_Acc20565, CEY00_Acc20575, CEY00_Acc20721, CEY00_Acc20776, CEY00_Acc20951, CEY00_Acc20993, CEY00_Acc21054, CEY00_Acc21125, CEY00_Acc21226, CEY00_Acc21311, CEY00_Acc21329, CEY00_Acc21361, CEY00_Acc21432, CEY00_Acc21519, CEY00_Acc21763, CEY00_Acc21847, CEY00_Acc21859, CEY00_Acc21895, CEY00_Acc21923, CEY00_Acc22141, CEY00_Acc22153, CEY00_Acc22194, CEY00_Acc22438, CEY00_Acc22439, CEY00_Acc22464, CEY00_Acc22563, CEY00_Acc22584, CEY00_Acc22599, CEY00_Acc22729, CEY00_Acc22819, CEY00_Acc22834, CEY00_Acc22895, CEY00_Acc23089, CEY00_Acc23160, CEY00_Acc23321, CEY00_Acc23353, CEY00_Acc23453, CEY00_Acc23491, CEY00_Acc23630, CEY00_Acc23640, CEY00_Acc23746, CEY00_Acc23763, CEY00_Acc23809, CEY00_Acc23849, CEY00_Acc23913, CEY00_Acc23920, CEY00_Acc23959, CEY00_Acc24026, CEY00_Acc24100, CEY00_Acc24103, CEY00_Acc24124, CEY00_Acc24126, CEY00_Acc24190, CEY00_Acc24307, CEY00_Acc24440, CEY00_Acc24676, CEY00_Acc24820, CEY00_Acc25170, CEY00_Acc25556, CEY00_Acc25577, CEY00_Acc25578, CEY00_Acc25764, CEY00_Acc25784, CEY00_Acc25813, CEY00_Acc25841, CEY00_Acc25911, CEY00_Acc25941, CEY00_Acc25980, CEY00_Acc26204, CEY00_Acc26231, CEY00_Acc26320, CEY00_Acc26605, CEY00_Acc26616, CEY00_Acc26652, CEY00_Acc26685, CEY00_Acc26857, CEY00_Acc26893, CEY00_Acc27256, CEY00_Acc27358, CEY00_Acc27540, CEY00_Acc27655, CEY00_Acc27744, CEY00_Acc27865, CEY00_Acc27890, CEY00_Acc27892, CEY00_Acc27929, CEY00_Acc27998, CEY00_Acc28015, CEY00_Acc28321, CEY00_Acc28398, CEY00_Acc28433, CEY00_Acc28509, CEY00_Acc28540, CEY00_Acc28609, CEY00_Acc28638, CEY00_Acc28639, CEY00_Acc28652, CEY00_Acc28785, CEY00_Acc28866, CEY00_Acc28884, CEY00_Acc28942, CEY00_Acc29049, CEY00_Acc29073, CEY00_Acc29084, CEY00_Acc29469, CEY00_Acc29490, CEY00_Acc29560, CEY00_Acc29581, CEY00_Acc29606, CEY00_Acc29877, CEY00_Acc29881, CEY00_Acc30058, CEY00_Acc30117, CEY00_Acc30700, CEY00_Acc30728, CEY00_Acc30738, CEY00_Acc30992, CEY00_Acc31028, CEY00_Acc31058, CEY00_Acc31086, CEY00_Acc31275, CEY00_Acc31305, CEY00_Acc31729, CEY00_Acc31730, CEY00_Acc31735, CEY00_Acc32114, CEY00_Acc32116, CEY00_Acc32173, CEY00_Acc32222, CEY00_Acc32296, CEY00_Acc32449, CEY00_Acc32619, CEY00_Acc32914, CEY00_Acc32998, CEY00_Acc33061, CEY00_Acc33148, CEY00_Acc33172, CEY00_Acc33250, CEY00_Acc33369, CEY00_Acc33460, CEY00_Acc33515, CEY00_Acc33657
Oryza sativa Japonica Group genes: RBOHE, RBOHF